A KEGG organism pathway
Organism: Shimwellia blattae (Prokaryotes > Bacteria > Enterobacteria > Shimwellia)
Derived from the reference map by orthology, which does not show that the pathway is active here.

Interactions and regulation (reference wiring, genes placed by orthology):
- EBL_c30220 [MMAB] activates Cob(II)alamin by binding.

Genes:
- EBL_c30220: putative B12 related propanediol dehydrogenase protein [K00798; EC 2.5.1.17]
- metH (EBL_c36910): methionine synthase [K00548; EC 2.1.1.13]

This pathway is Cobalamin transport and metabolism - Shimwellia blattae.
KEGG pathway ebt04980
Class: Organismal Systems > Digestive system
